Biotin biosynthesis in Virgisporangium aliadipatigenens

Class: Cofactor biosynthesis. Proteins placed by automatic annotation (unreviewed entries).

Sub-pathway: 7,8-diaminononanoate from 8-amino-7-oxononanoate (SAM route)
Step 1 of 1: adenosylmethionine--8-amino-7-oxononanoate transaminase (EC 2.6.1.62). Genes: bioA (Val02_32870, A0A8J3YM57)
  (8S)-8-amino-7-oxononanoate + S-adenosyl-L-methionine = S-adenosyl-4-methylsulfanyl-2-oxobutanoate + (7R,8S)-7,8-diammoniononanoate [RHEA:16861]

Sub-pathway: biotin from 7,8-diaminononanoate
Step 1 of 2: dethiobiotin synthase (EC 6.3.3.3). Genes: bioD (Val02_89250, A0A8J3YUA6)
  (7R,8S)-7,8-diammoniononanoate + CO2 + ATP = (4R,5S)-dethiobiotin + ADP + phosphate + 3 H(+) [RHEA:15805]
Step 2 of 2: biotin synthase (EC 2.8.1.6). Genes: bioB (Val02_89230, A0A8J3YWL8)
  (4R,5S)-dethiobiotin + (sulfur carrier)-SH + 2 reduced [2Fe-2S]-[ferredoxin] + 2 S-adenosyl-L-methionine = (sulfur carrier)-H + biotin + 2 5'-deoxyadenosine + 2 L-methionine + 2 oxidized [2Fe-2S]-[ferredoxin] [RHEA:22060]
